Cysteine biosynthesis in Porifericola rhodea NBRC 107748

Genome GCF_030506305.1 (Bacteroidota); 6 of 8 orthologous groups present.

- CysN, Sulfate adenylyltransferase large subunit (COG2895; EC 2.7.7.4): PZB74_RS07245 (WP_302241785.1, 428 aa)
  sulfate + ATP + H(+) = adenosine 5'-phosphosulfate + diphosphate
- CysC, Adenylylsulfate kinase (COG0529; EC 2.7.1.25): PZB74_RS07235 (WP_302241782.1, 199 aa)
  adenosine 5'-phosphosulfate + ATP = 3'-phosphoadenylyl sulfate + ADP + H(+)
- CysH, Phosphoadenylyl sulfate (PAPS) reductase (COG0175; EC 1.8.4.8): PZB74_RS00355 (WP_302239837.1, 218 aa), PZB74_RS07240 (WP_302241784.1, 301 aa), PZB74_RS15870 (WP_302237817.1, 233 aa)
  [thioredoxin]-disulfide + sulfite + adenosine 3',5'-bisphosphate + 2 H(+) = [thioredoxin]-dithiol + 3'-phosphoadenylyl sulfate
- CysI, Sulfite reductase beta subunit (hemoprotein) (COG0155; EC 1.8.1.2): PZB74_RS03405 (WP_302240784.1, 478 aa), PZB74_RS15860 (WP_302237812.1, 706 aa)
  hydrogen sulfide + 3 NADP(+) + 3 H2O = sulfite + 3 NADPH + 4 H(+)
- CysE, Serine acetyltransferase (COG1045; EC 2.3.1.30): PZB74_RS12175 (WP_302236339.1, 281 aa), PZB74_RS15845 (WP_302237806.1, 210 aa)
  L-serine + acetyl-CoA = O-acetyl-L-serine + CoA
- CysK, Cysteine synthase (COG0031; EC 2.5.1.47): PZB74_RS12170 (WP_302236338.1, 292 aa), PZB74_RS21770 (WP_302239476.1, 456 aa)
  O-acetyl-L-serine + hydrogen sulfide = L-cysteine + acetate
Not found in this genome: MET3 (COG2046), CysJ (COG0369)
